S-adenosyl-L-methionine biosynthesis in Limnochorda pilosa

Class: Amino-acid biosynthesis. Proteins placed by automatic annotation (unreviewed entries).

Sub-pathway: S-adenosyl-L-methionine from L-methionine
Step 1 of 1: methionine adenosyltransferase (EC 2.5.1.6). Genes: metK (LIP_2986, A0A0K2SNX2)
  L-methionine + ATP + H2O = S-adenosyl-L-methionine + phosphate + diphosphate [RHEA:21080]
